Organism: Clostridium isatidis. Proteins placed by automatic annotation (unreviewed entries).

Sub-pathway: S-adenosyl-L-methionine from L-methionine
Step 1 of 1: methionine adenosyltransferase (EC 2.5.1.6). Genes: metK (BEN51_11285, A0A343JET7)
  L-methionine + ATP + H2O = S-adenosyl-L-methionine + phosphate + diphosphate [RHEA:21080]

Pathway: S-adenosyl-L-methionine biosynthesis (amino-acid biosynthesis) in Clostridium isatidis.
